Organism: Candidatus Nitrospira nitrificans. Proteins placed by automatic annotation (unreviewed entries).

Sub-pathway: 2-amino-4-hydroxy-6-hydroxymethyl-7,8-dihydropteridine diphosphate from 7,8-dihydroneopterin triphosphate
Step 3 of 4: dihydroneopterin aldolase (EC 4.1.2.25). Genes: COMA2_120026 (A0A0S4L8U3)
  7,8-dihydroneopterin = 6-hydroxymethyl-7,8-dihydropterin + glycolaldehyde [RHEA:10540]

Not placed at a step:
Other members. Genes: folK (COMA2_20272, A0A0S4LF03)

Pathway: tetrahydrofolate biosynthesis (cofactor biosynthesis) in Candidatus Nitrospira nitrificans.
